Pak4
Organism: Mus musculus (translated from human by orthology)
Modification: phosphorylation
Evidence: text mining, prediction, high-throughput screens or automatic expansion of pathway diagrams; not curated as such by hand; the effect may be indirect
Protein name: Serine/threonine-protein kinase PAK 4

Proteins and sites reported downstream:
1. Bad: Ser112 [PhosphoNetworks, REACH, Sparser; PMID 11950587, 16531274, 23642861]; Ser134 [PhosphoNetworks]; Ser136 [PhosphoNetworks]; Ser155 [PhosphoNetworks]; Ser170 [PhosphoNetworks]
2. Cbl: Ser481 [PhosphoNetworks]
3. Cebpb: Thr188 [REACH; PMID 30808546]
4. Ctnnd1: Ser288 [REACH, Sparser; PMID 28007610]
5. Cttn: Ser417 [PhosphoNetworks]
6. Dcp1a: Ser82 [PhosphoNetworks]; Ser542 [PhosphoNetworks]
7. Khdrbs1: Ser20 [PhosphoNetworks]; Thr349 [PhosphoNetworks]
8. Larp1: Ser138 [PhosphoNetworks]; Ser801 [PhosphoNetworks]; Thr822 [PhosphoNetworks]; Ser824 [PhosphoNetworks]; Ser1032 [PhosphoNetworks]
9. Luc7l2: Ser273 [PhosphoNetworks]; Ser281 [PhosphoNetworks]; Ser283 [PhosphoNetworks]; Ser285 [PhosphoNetworks]; Ser305 [PhosphoNetworks]; Ser307 [PhosphoNetworks]; Ser309 [PhosphoNetworks]; Ser323 [PhosphoNetworks]; Ser353 [PhosphoNetworks]; Ser384 [PhosphoNetworks]
10. Myl9: Ser20 [Sparser; PMID 21907820]
11. Nfatc4: Ser272 [PhosphoNetworks]; Ser289 [PhosphoNetworks]; Ser334 [PhosphoNetworks]; Ser676 [PhosphoNetworks]
12. Pard6b: Ser143 [REACH, RLIMS-P; PMID 25662318]
13. Smad2: Ser465 [REACH, RLIMS-P, Sparser; PMID 23934187, 28007610, 28542136]
14. Stmn1: Ser16 [Sparser; PMID 20805321]
15. Wnk1: Thr58 [PhosphoNetworks]; Ser165 [PhosphoNetworks]; Ser168 [PhosphoNetworks]; Ser183 [PhosphoNetworks]; Ser185 [PhosphoNetworks]
16. Zhx1: Thr8 [PhosphoNetworks]; Ser45 [PhosphoNetworks]